One subsystem of cokagem C.okamuranus carotenoid curated, a genome-scale metabolic model of Cladosiphon okamuranus: 8 reactions and 5 genes.

reaction | equation | compartment | EC | gene rule | PMID
inositol-1,3,4,5,6-pentakisphosphate 2-kinase | D-myo-inositol 1,3,4,5,6-pentakisphosphate + ATP => H+ + ADP + phytate | cytosol | - | (g15772.t1) or (g11793.t1) | -
inositol hexakisphosphate 5-kinase | H+ + phytate + ATP => 1D-myoinositol 5-diphosphate 1,2,3,4,6-pentakisphosphate + ADP + H+ | cytosol | - | (g11794.t1) or (g4117.t1) or (g4117.t2) or (g11793.t1) | -
5-diphosphoinositol-pentakisphosphate 1-kinase | ATP + 1D-myoinositol 5-diphosphate 1,2,3,4,6-pentakisphosphate => 1D-myo-inositol 1,5-bis(diphosphate) 2,3,4,6-tetrakisphosphate + ADP | cytosol | - | (g4117.t1) or (g4117.t2) | -
5-diphosphoinositol-pentakisphosphate 3-kinase | ATP + 1D-myoinositol 5-diphosphate 1,2,3,4,6-pentakisphosphate => 3,5-bisdiphosphoinositol-1D-myo-inositol 2,3,4,6-tetrakisphosphate + ADP | cytosol | - | (g4117.t1) or (g4117.t2) | -
inositol hexakisphosphate 5-kinase | phytate + ATP + H+ => 1D-myo-inositol 3-diphosphate 1,2,4,5,6-pentakisphosphate + ADP | cytosol | - | (g11794.t1) or (g4117.t1) or (g4117.t2) or (g11793.t1) | -
3-diphosphoinositol pentakisphosphate 5-kinase | 1D-myo-inositol 3-diphosphate 1,2,4,5,6-pentakisphosphate + ATP => ADP + H+ + 3,5-bisdiphosphoinositol-1D-myo-inositol 2,3,4,6-tetrakisphosphate | cytosol | - | (g4117.t1) or (g4117.t2) | -
inositol hexakisphosphate 1-kinase | phytate + ATP + H+ => H+ + 1D-myo-inositol 1-diphosphate 2,3,4,5,6-pentakisphosphate + ADP | cytosol | - | (g11794.t1) or (g4117.t1) or (g4117.t2) or (g11793.t1) | -
1-diphosphoinositol pentakisphosphate 5-kinase | ATP + 1D-myo-inositol 1-diphosphate 2,3,4,5,6-pentakisphosphate => 1D-myo-inositol 1,5-bis(diphosphate) 2,3,4,6-tetrakisphosphate + ADP | cytosol | - | (g11794.t1) or (g4117.t1) or (g4117.t2) or (g11793.t1) | -

Genes: g11794.t1, g4117.t1, g4117.t2, g11793.t1, g15772.t1

Subsystem: inositol diphosphates biosynthesis